A KEGG organism pathway
Organism: Methylocella tundrae (Prokaryotes > Bacteria > Alphaproteobacteria > Methylocella)
Derived from the reference map by orthology, which does not show that the pathway is active here.

[Reaction sequence 1]
Step 1: D-Fructose 6-phosphate + D-Glyceraldehyde 3-phosphate <=> D-Erythrose 4-phosphate + D-Xylulose 5-phosphate (R01067, EC 2.2.1.1). Catalysed by transketolase: tktA (MTUNDRAET4_0604).
Step 2: D-Erythrose 4-phosphate + D-Fructose 6-phosphate <=> Sedoheptulose 7-phosphate + D-Glyceraldehyde 3-phosphate. Sedoheptulose 7-phosphate + D-Glyceraldehyde 3-phosphate <=> D-Erythrose 4-phosphate + D-Fructose 6-phosphate (R08575, EC 2.2.1.2). Catalysed by transaldolase: talB (MTUNDRAET4_4130).
Step 3: Sedoheptulose 7-phosphate + D-Glyceraldehyde 3-phosphate <=> D-Ribose 5-phosphate + D-Xylulose 5-phosphate (R01641, EC 2.2.1.1). Catalysed by transketolase: tktA.
Step 4: D-Xylulose 5-phosphate <=> D-Ribulose 5-phosphate. D-Ribulose 5-phosphate <=> D-Xylulose 5-phosphate (R01529, EC 5.1.3.1). Catalysed by ribulose-phosphate 3-epimerase: rpe (MTUNDRAET4_0599).
Step 5: D-Ribulose 5-phosphate <=> D-Ribose 5-phosphate. D-Ribose 5-phosphate <=> D-Ribulose 5-phosphate (R01056, EC 5.3.1.6). Catalysed by ribose 5-phosphate isomerase A: rpiA (MTUNDRAET4_0172).

[Reaction sequence 2]
Step 1: beta-D-Glucose 6-phosphate => D-Glucono-1,5-lactone 6-phosphate. beta-D-Glucose 6-phosphate + NADP+ <=> D-Glucono-1,5-lactone 6-phosphate + NADPH + H+ (R02736, EC 1.1.1.363, 1.1.1.49). Catalysed by glucose-6-phosphate 1-dehydrogenase: zwf (MTUNDRAET4_0692).
Step 2: D-Glucono-1,5-lactone 6-phosphate => 6-Phospho-D-gluconate. D-Glucono-1,5-lactone 6-phosphate + H2O <=> 6-Phospho-D-gluconate (R02035, EC 3.1.1.31). Catalysed by 6-phosphogluconolactonase: pgl (MTUNDRAET4_3742).
Step 3: 6-Phospho-D-gluconate => 2-Dehydro-3-deoxy-6-phospho-D-gluconate. 6-Phospho-D-gluconate <=> 2-Dehydro-3-deoxy-6-phospho-D-gluconate + H2O (R02036, EC 4.2.1.12). Catalysed by phosphogluconate dehydratase: edd (MTUNDRAET4_0693).
Step 4: 2-Dehydro-3-deoxy-6-phospho-D-gluconate <=> D-Glyceraldehyde 3-phosphate + Pyruvate (R05605, EC 4.1.2.14). Catalysed by 2-dehydro-3-deoxyphosphogluconate aldolase / (4S)-4-hydroxy-2-oxoglutarate aldolase: eda (MTUNDRAET4_0694).

[Reaction sequence 3 (genes listed for only part of it)]
Step 1: beta-D-Glucose 6-phosphate => D-Glucono-1,5-lactone 6-phosphate. Reaction R02736 (zwf), as in step 1 of reaction sequence 2. Alternatively: beta-D-Glucose 6-phosphate + NAD+ <=> D-Glucono-1,5-lactone 6-phosphate + NADH + H+ (R10907, EC 1.1.1.363). Catalysed by glucose-6-phosphate 1-dehydrogenase: zwf.
Step 2: D-Glucono-1,5-lactone 6-phosphate => 6-Phospho-D-gluconate. Reaction R02035 (pgl), as in step 2 of reaction sequence 2.
Step 3: 6-Phospho-D-gluconate => D-Ribulose 5-phosphate. Reaction R01528 or R10221. No gene is listed for this step.
Step 4: D-Ribulose 5-phosphate <=> D-Xylulose 5-phosphate. Reaction R01529 (rpe), as in step 4 of reaction sequence 1.
Step 5: From the product of step 3: D-Ribulose 5-phosphate <=> D-Ribose 5-phosphate. Reaction R01056 (rpiA), as in step 5 of reaction sequence 1.
Step 6: D-Ribose 5-phosphate + D-Xylulose 5-phosphate <=> Sedoheptulose 7-phosphate + D-Glyceraldehyde 3-phosphate. Reaction R01641 (tktA), as in step 3 of reaction sequence 1.
Step 7: Sedoheptulose 7-phosphate + D-Glyceraldehyde 3-phosphate <=> D-Erythrose 4-phosphate + D-Fructose 6-phosphate. Reaction R08575 (talB), as in step 2 of reaction sequence 1.
Step 8: D-Erythrose 4-phosphate + D-Xylulose 5-phosphate <=> D-Fructose 6-phosphate + D-Glyceraldehyde 3-phosphate. Reaction R01067 (tktA), as in step 1 of reaction sequence 1.
Step 9: D-Fructose 6-phosphate <=> alpha-D-Glucose 6-phosphate. alpha-D-Glucose 6-phosphate <=> D-Fructose 6-phosphate (R13199, EC 5.3.1.9). Catalysed by glucose-6-phosphate isomerase: pgi (MTUNDRAET4_3167).
Step 10: alpha-D-Glucose 6-phosphate <=> beta-D-Glucose 6-phosphate (R02739, EC 5.3.1.9). Catalysed by glucose-6-phosphate isomerase: pgi.

[Reaction sequence 4 (genes listed for only part of it)]
Step 1: D-Ribulose 5-phosphate + Formaldehyde <=> D-arabino-Hex-3-ulose 6-phosphate. Reaction R05338. No gene is listed for this step.
Step 2: D-arabino-Hex-3-ulose 6-phosphate <=> D-Fructose 6-phosphate. Reaction R05339. No gene is listed for this step.
Step 3: D-Fructose 6-phosphate => D-Fructose 1,6-bisphosphate. ATP + D-Fructose 6-phosphate <=> ADP + D-Fructose 1,6-bisphosphate (R00756, EC 2.7.1.11). Catalysed by 6-phosphofructokinase 2: pfkB (MTUNDRAET4_4260).
Step 4: D-Fructose 1,6-bisphosphate <=> D-Glyceraldehyde 3-phosphate. D-Fructose 1,6-bisphosphate <=> Glycerone phosphate + D-Glyceraldehyde 3-phosphate (R01068, EC 4.1.2.13). Catalysed by fructose-bisphosphate aldolase, class II: cfxB (MTUNDRAET4_0603); fructose-bisphosphate aldolase, class I: MTUNDRAET4_4259.

[Further reactions]
  D-Ribose 5-phosphate <=> 5-Phospho-alpha-D-ribose 1-diphosphate. ATP + D-Ribose 5-phosphate <=> AMP + 5-Phospho-alpha-D-ribose 1-diphosphate (R01049, EC 2.7.6.1). Catalysed by ribose-phosphate pyrophosphokinase: MTUNDRAET4_0215.1, prsA (MTUNDRAET4_0231).
  D-Fructose 1,6-bisphosphate => D-Fructose 6-phosphate. D-Fructose 1,6-bisphosphate + H2O <=> D-Fructose 6-phosphate + Orthophosphate (R00762, EC 3.1.3.11). Catalysed by fructose-1,6-bisphosphatase I: fbp (MTUNDRAET4_0607).
  alpha-D-Glucose 6-phosphate <=> beta-D-Fructose 6-phosphate (R02740, EC 5.3.1.9). Catalysed by glucose-6-phosphate isomerase: pgi.
  D-Glycerate => 2-Phospho-D-glycerate. D-Glycerate + ATP <=> 2-Phospho-D-glycerate + ADP (R08572, EC 2.7.1.165). Catalysed by glycerate 2-kinase: ttuD (MTUNDRAET4_3407).
  alpha-D-Ribose 1-phosphate <=> D-Ribose 5-phosphate (R01057, EC 5.4.2.2). Catalysed by phosphoglucomutase: pgm (MTUNDRAET4_1288); phosphomannomutase / phosphoglucomutase: MTUNDRAET4_2906.

This pathway is Pentose phosphate pathway - Methylocella tundrae.
KEGG pathway mtun00030
Class: Metabolism > Carbohydrate metabolism

[Modules complete in this genome]
  PRPP biosynthesis, ribose-5P => PRPP (M00005)
  Pentose phosphate pathway, non-oxidative phase, fructose-6P => ribose-5P (M00007)
  Entner-Doudoroff pathway, glucose-6P => glyceraldehyde-3P + pyruvate (M00008)
